Organism: Marmota marmota marmota. Proteins placed by automatic annotation (unreviewed entries).

Sub-pathway: phosphatidylethanolamine from CDP-diacylglycerol
Step 2 of 2: phosphatidylserine decarboxylase (EC 4.1.1.65). Genes: PISD (A0A8C5ZKL3)
  a 1,2-diacyl-sn-glycero-3-phospho-L-serine + H(+) = a 1,2-diacyl-sn-glycero-3-phosphoethanolamine + CO2 [RHEA:20828]

Sub-pathway: phosphatidylethanolamine from ethanolamine
Step 2 of 3: ethanolamine-phosphate cytidylyltransferase (EC 2.7.7.14). Genes: PCYT2 (A0A8C5YXS6)
  phosphoethanolamine + CTP + H(+) = CDP-ethanolamine + diphosphate [RHEA:24592]

Not placed at a step:
Other members. Genes: PCYT2 (A0A8C6EPJ1), PISD (A0A8C6EUV4)

Pathway: phosphatidylethanolamine biosynthesis (phospholipid metabolism) in Marmota marmota marmota.
